Cell wall organisation > cell wall proteins > expansin activities > beta-class expansin
Spirodela polyrhiza, MapMan bin assignment (MapMan store resource 545)

Identifier: 21.4.2.3
Parent bin: Cell wall organisation > cell wall proteins > expansin activities

Genes assigned to this bin (1):
- spipo1g0037900
